Organism: Lactobacillus acetotolerans. Proteins placed by automatic annotation (unreviewed entries).

Member: glycerol-3-phosphate dehydrogenase [NAD(P)(+)] (EC 1.1.1.94); glycerol-3-phosphate dehydrogenase (NAD(+)) (EC 1.1.1.8). Genes: gpsA (LBAT_1153, A0A0D6A3V9)
  sn-glycerol 3-phosphate + NAD(+) = dihydroxyacetone phosphate + NADH + H(+) [RHEA:11092]
  sn-glycerol 3-phosphate + NADP(+) = dihydroxyacetone phosphate + NADPH + H(+) [RHEA:11096]

Pathway: glycerophospholipid metabolism (membrane lipid metabolism) in Lactobacillus acetotolerans.
